Solute transport > primary active transport > V-type ATPase complex > peripheral V1 subcomplex > subunit D
Asparagus officinalis, MapMan bin assignment (PLAZA 5.0)

Identifier: 24.1.1.2.4
Parent bin: Solute transport > primary active transport > V-type ATPase complex > peripheral V1 subcomplex

Genes assigned to this bin (1):
- evm.TU.AsparagusV1_07.3172.V1.1
